RNA biosynthesis > RNA polymerase II-dependent transcription > RNA polymerase-II phosphorylation/dephosphorylation > CTDK-I protein kinase complex > regulatory component CYCT
Manihot esculenta, MapMan bin assignment (MapMan store resource 540)

Identifier: 15.3.2.1.2
Parent bin: RNA biosynthesis > RNA polymerase II-dependent transcription > RNA polymerase-II phosphorylation/dephosphorylation > CTDK-I protein kinase complex

Genes assigned to this bin (2):
- LOC110599636 (cyclin-T1-4)
- LOC110617444 (cyclin-T1-3)
